Pathway: Citrate cycle (TCA cycle) - Kingella kingae
KEGG pathway kki00020
Organism: Kingella kingae (Prokaryotes > Bacteria > Betaproteobacteria > Kingella)
Projected from a reference pathway through KEGG orthologs, so not all of it need apply to this organism.
Only part of this genome's gene assignments is listed here.
Class: Metabolism > Carbohydrate metabolism

The citrate cycle (TCA cycle, Krebs cycle) is an important aerobic pathway for the final steps of the oxidation of carbohydrates and fatty acids. The cycle starts with acetyl-CoA, the activated form of acetate, derived from glycolysis and pyruvate oxidation for carbohydrates and from beta oxidation of fatty acids. The two-carbon acetyl group in acetyl-CoA is transferred to the four-carbon compound of oxaloacetate to form the six-carbon compound of citrate. In a series of reactions two carbons in citrate are oxidized to CO2 and the reaction pathway supplies NADH for use in the oxidative phosphorylation and other metabolic processes. The pathway also supplies important precursor metabolites including 2-oxoglutarate. At the end of the cycle the remaining four-carbon part is transformed back to oxaloacetate. According to the genome sequence data, many organisms seem to lack genes for the full cycle, but contain genes for specific segments.

## Citrate cycle (TCA cycle, Krebs cycle) (module M00009, complete in this genome)
1. Acetyl-CoA + Oxaloacetate <=> Citrate. Citrate + CoA <=> Acetyl-CoA + H2O + Oxaloacetate (R00351, EC 2.3.3.1). Catalysed by citrate synthase: gltA (KKKWG1_1546).
2. Citrate <=> Isocitrate. Citrate <=> cis-Aconitate + H2O (R01325, EC 4.2.1.3). Catalysed by aconitate hydratase 2 / 2-methylisocitrate dehydratase: acnB (KKKWG1_1947). Then: Isocitrate <=> cis-Aconitate + H2O (R01900, EC 4.2.1.3). Catalysed by aconitate hydratase 2 / 2-methylisocitrate dehydratase: acnB. Alternatively: Citrate <=> Isocitrate (R01324, EC 4.2.1.3). Catalysed by aconitate hydratase 2 / 2-methylisocitrate dehydratase: acnB.
3. Isocitrate => 2-Oxoglutarate. Isocitrate + NADP+ <=> Oxalosuccinate + NADPH + H+ (R01899, EC 1.1.1.42). Catalysed by isocitrate dehydrogenase: icd (KKKWG1_0800). Then: Oxalosuccinate <=> 2-Oxoglutarate + CO2 (R00268, EC 1.1.1.42). Catalysed by isocitrate dehydrogenase: icd. Alternatively: Isocitrate + NADP+ <=> 2-Oxoglutarate + CO2 + NADPH + H+ (R00267, EC 1.1.1.42). Catalysed by isocitrate dehydrogenase: icd.
4. 2-Oxoglutarate + Enzyme N6-(lipoyl)lysine => [Dihydrolipoyllysine-residue succinyltransferase] S-succinyldihydrolipoyllysine. 2-Oxoglutarate + Thiamin diphosphate <=> 3-Carboxy-1-hydroxypropyl-ThPP + CO2 (R00621, EC 1.2.4.2). Catalysed by 2-oxoglutarate dehydrogenase E1 component: sucA (KKKWG1_1547). Then: 3-Carboxy-1-hydroxypropyl-ThPP + Enzyme N6-(lipoyl)lysine <=> [Dihydrolipoyllysine-residue succinyltransferase] S-succinyldihydrolipoyllysine + Thiamin diphosphate (R03316, EC 1.2.4.2). Catalysed by 2-oxoglutarate dehydrogenase E1 component: sucA. Alternatively: 2-Oxoglutarate + Enzyme N6-(lipoyl)lysine <=> [Dihydrolipoyllysine-residue succinyltransferase] S-succinyldihydrolipoyllysine + CO2 (R01700, EC 1.2.4.2). Catalysed by 2-oxoglutarate dehydrogenase E1 component: sucA.
5. [Dihydrolipoyllysine-residue succinyltransferase] S-succinyldihydrolipoyllysine <=> Succinyl-CoA + Enzyme N6-(dihydrolipoyl)lysine. Succinyl-CoA + Enzyme N6-(dihydrolipoyl)lysine <=> CoA + [Dihydrolipoyllysine-residue succinyltransferase] S-succinyldihydrolipoyllysine (R02570, EC 2.3.1.61). Catalysed by 2-oxoglutarate dehydrogenase E2 component (dihydrolipoamide succinyltransferase): sucB (KKKWG1_1548).
6. Enzyme N6-(dihydrolipoyl)lysine <=> Enzyme N6-(lipoyl)lysine. Enzyme N6-(dihydrolipoyl)lysine + NAD+ <=> Enzyme N6-(lipoyl)lysine + NADH + H+ (R07618, EC 1.8.1.4). Catalysed by dihydrolipoyl dehydrogenase: KKKWG1_0003, odhL (KKKWG1_0528), lpd (KKKWG1_1408), KKKWG1_2242.
7. Succinyl-CoA <=> Succinate. Succinyl-CoA + Acetate <=> Acetyl-CoA + Succinate (R10343, EC 2.8.3.18). Catalysed by succinyl-CoA:acetate CoA-transferase: cat (KKKWG1_1610).
8. Succinate <=> Fumarate. Quinone + Succinate <=> Hydroquinone + Fumarate (R02164, EC 1.3.5.1). Catalysed by succinate dehydrogenase flavoprotein subunit: sdhA (KKKWG1_1543); succinate dehydrogenase iron-sulfur subunit: sdhB (KKKWG1_1544); succinate dehydrogenase cytochrome b subunit: sdhC (KKKWG1_1541); succinate dehydrogenase membrane anchor subunit: sdhD (KKKWG1_1542).
9. Fumarate <=> (S)-Malate. (S)-Malate <=> Fumarate + H2O (R01082, EC 4.2.1.2). Catalysed by fumarate hydratase, class I: KKKWG1_0137.
10. (S)-Malate <=> Oxaloacetate. (S)-Malate + NAD+ <=> Oxaloacetate + NADH + H+ (R00342, EC 1.1.1.37). Catalysed by malate dehydrogenase: mdh (KKKWG1_2077).

## Pyruvate oxidation, pyruvate => acetyl-CoA (module M00307, complete in this genome)
1. Pyruvate + Thiamin diphosphate => 2-(alpha-Hydroxyethyl)thiamine diphosphate. Pyruvate + Thiamin diphosphate <=> 2-(alpha-Hydroxyethyl)thiamine diphosphate + CO2 (R00014, EC 1.2.4.1). Catalysed by pyruvate dehydrogenase E1 component: aceE (KKKWG1_1564).
2. 2-(alpha-Hydroxyethyl)thiamine diphosphate + Enzyme N6-(lipoyl)lysine <=> [Dihydrolipoyllysine-residue acetyltransferase] S-acetyldihydrolipoyllysine + Thiamin diphosphate (R03270, EC 1.2.4.1). Catalysed by pyruvate dehydrogenase E1 component: aceE.
3. [Dihydrolipoyllysine-residue acetyltransferase] S-acetyldihydrolipoyllysine <=> Acetyl-CoA + Enzyme N6-(dihydrolipoyl)lysine. Acetyl-CoA + Enzyme N6-(dihydrolipoyl)lysine <=> CoA + [Dihydrolipoyllysine-residue acetyltransferase] S-acetyldihydrolipoyllysine (R02569, EC 2.3.1.12). Catalysed by pyruvate dehydrogenase E2 component (dihydrolipoyllysine-residue acetyltransferase): aceF (KKKWG1_1565).
* Alternative to steps 1-3: Pyruvate => Acetyl-CoA. Pyruvate + CoA + NAD+ <=> Acetyl-CoA + CO2 + NADH + H+ (R00209, EC 1.2.1.104). Catalysed by pyruvate dehydrogenase E1 component: aceE; dihydrolipoyl dehydrogenase: KKKWG1_0003, odhL, lpd, KKKWG1_2242; pyruvate dehydrogenase E2 component (dihydrolipoyllysine-residue acetyltransferase): aceF.
4. Enzyme N6-(dihydrolipoyl)lysine <=> Enzyme N6-(lipoyl)lysine. Reaction R07618 (KKKWG1_0003, odhL, lpd, KKKWG1_2242), as in step 6 of module M00009.

## Modules complete in this genome
* Citrate cycle, first carbon oxidation, oxaloacetate => 2-oxoglutarate (M00010)
* Citrate cycle, second carbon oxidation, 2-oxoglutarate => oxaloacetate (M00011)
* Citrate cycle (TCA cycle, Krebs cycle) (M00009)
* Pyruvate oxidation, pyruvate => acetyl-CoA (M00307)
